RNA biosynthesis > RNA polymerase II-dependent transcription > transcription initiation > TFIIa basal transcription factor heterodimer > large subunit
Pisum sativum, MapMan bin assignment (PLAZA 5.0)

Identifier: 15.3.3.1.1
Parent bin: RNA biosynthesis > RNA polymerase II-dependent transcription > transcription initiation > TFIIa basal transcription factor heterodimer

Genes assigned to this bin (2):
- Psat5g118600
- Psat5g037120
